A KEGG organism pathway
Organism: Pseudomonas defluvii (Prokaryotes > Bacteria > other Gammaproteobacteria > Pseudomonas)
Projected from a reference pathway through KEGG orthologs, so not all of it need apply to this organism.
Only part of this genome's gene assignments is listed here.

Reaction sequence 1:
(1) L-Arginine => N2-Succinyl-L-arginine. Succinyl-CoA + L-Arginine <=> CoA + N2-Succinyl-L-arginine (R00832, EC 2.3.1.109). Catalysed by arginine N-succinyltransferase: aruF (QEP73_11750), astA (QEP73_11755).
(2) N2-Succinyl-L-arginine => N2-Succinyl-L-ornithine. N2-Succinyl-L-arginine + 2 H2O <=> N2-Succinyl-L-ornithine + CO2 + 2 Ammonia (R04189, EC 3.5.3.23). Catalysed by succinylarginine dihydrolase: astB (QEP73_11765).
(3) N2-Succinyl-L-ornithine => N-Succinyl-L-glutamate 5-semialdehyde. N2-Succinyl-L-ornithine + 2-Oxoglutarate <=> N-Succinyl-L-glutamate 5-semialdehyde + L-Glutamate (R04217, EC 2.6.1.81). Catalysed by succinylornithine aminotransferase: QEP73_11745.
(4) N-Succinyl-L-glutamate 5-semialdehyde => N-Succinyl-L-glutamate. N-Succinyl-L-glutamate 5-semialdehyde + NAD+ + H2O <=> N-Succinyl-L-glutamate + NADH + H+ (R05049, EC 1.2.1.71). Catalysed by succinylglutamic semialdehyde dehydrogenase: astD (QEP73_11760).
(5) N-Succinyl-L-glutamate => L-Glutamate. N-Succinyl-L-glutamate + H2O <=> L-Glutamate + Succinate (R00411, EC 3.5.1.96). Catalysed by succinylglutamate desuccinylase: astE (QEP73_11775).

Reaction sequence 2 (genes listed for only part of it):
(1) L-Glutamate => L-Glutamyl 5-phosphate. ATP + L-Glutamate <=> ADP + L-Glutamyl 5-phosphate (R00239, EC 2.7.2.11). Catalysed by glutamate 5-kinase: proB (QEP73_08685).
(2) L-Glutamyl 5-phosphate => L-Glutamate 5-semialdehyde. Reaction R03313.
(3) L-Glutamate 5-semialdehyde <=> (S)-1-Pyrroline-5-carboxylate. L-Glutamate 5-semialdehyde <=> (S)-1-Pyrroline-5-carboxylate + H2O (R03314). Non-enzymatic.
(4) (S)-1-Pyrroline-5-carboxylate <=> L-Proline. L-Proline + NADP+ <=> (S)-1-Pyrroline-5-carboxylate + NADPH + H+ (R01251, EC 1.5.1.2). Catalysed by pyrroline-5-carboxylate reductase: proC (QEP73_06775).

Reaction sequence 3:
(1) L-Proline => (S)-1-Pyrroline-5-carboxylate. L-Proline + Quinone <=> (S)-1-Pyrroline-5-carboxylate + Hydroquinone (R01253, EC 1.5.5.2). Catalysed by RHH-type transcriptional regulator, proline utilization regulon repressor / proline dehydrogenase / delta 1-pyrroline-5-carboxylate dehydrogenase: putA (QEP73_07500).
(2) (S)-1-Pyrroline-5-carboxylate <=> L-Glutamate 5-semialdehyde. L-Glutamate 5-semialdehyde <=> (S)-1-Pyrroline-5-carboxylate + H2O (R03314). Non-enzymatic.
(3) L-Glutamate 5-semialdehyde => L-Glutamate. L-Glutamate 5-semialdehyde + NADP+ + H2O <=> L-Glutamate + NADPH + H+ (R13148, EC 1.2.1.88). Catalysed by RHH-type transcriptional regulator, proline utilization regulon repressor / proline dehydrogenase / delta 1-pyrroline-5-carboxylate dehydrogenase: putA.

Reaction sequence 4 (genes listed for only part of it):
(1) L-Arginine => Agmatine. L-Arginine <=> Agmatine + CO2 (R00566, EC 4.1.1.19). Catalysed by arginine decarboxylase: speA (QEP73_08175).
(2) Agmatine => Putrescine. Reaction R01157.
(3) New starting compound: S-Adenosyl-L-methionine => S-Adenosylmethioninamine. S-Adenosyl-L-methionine + H+ <=> S-Adenosylmethioninamine + CO2 (R00178, EC 4.1.1.50). Catalysed by S-adenosylmethionine decarboxylase: speD (QEP73_02675).
(4) S-Adenosylmethioninamine + Putrescine => Spermidine. S-Adenosylmethioninamine + Putrescine <=> 5'-Methylthioadenosine + Spermidine (R01920, EC 2.5.1.16). Catalysed by spermidine synthase: speE (QEP73_22370).

Further reactions:
  gamma-L-Glutamylputrescine => gamma-Glutamyl-gamma-aminobutyraldehyde. gamma-L-Glutamylputrescine + H2O + Oxygen <=> gamma-Glutamyl-gamma-aminobutyraldehyde + Ammonia + Hydrogen peroxide (R07415, EC 1.4.3.-). Catalysed by gamma-glutamylputrescine oxidase: QEP73_04305, QEP73_11435, QEP73_14070.
  (S)-1-Pyrroline-5-carboxylate <=> L-Proline. L-Proline + NAD+ <=> (S)-1-Pyrroline-5-carboxylate + NADH + H+ (R01248, EC 1.5.1.2). Catalysed by pyrroline-5-carboxylate reductase: proC.
  4-Guanidinobutanoate <=> 4-Aminobutanoate. 4-Guanidinobutanoate + H2O <=> 4-Aminobutanoate + Urea (R01990, EC 3.5.3.7). Catalysed by guanidinobutyrase: speB (QEP73_11545).
  Agmatine => N-Carbamoylputrescine. Agmatine + H2O <=> N-Carbamoylputrescine + Ammonia (R01416, EC 3.5.3.12). Catalysed by agmatine deiminase: aguA (QEP73_03460).
  N-Carbamoylputrescine => Putrescine. N-Carbamoylputrescine + H2O <=> Putrescine + CO2 + Ammonia (R01152, EC 3.5.1.53). Catalysed by N-carbamoylputrescine amidase: aguB (QEP73_03465).
  L-Glutamate 5-semialdehyde => L-Glutamate. L-Glutamate 5-semialdehyde + NAD+ + H2O <=> L-Glutamate + NADH + H+ (R00245, EC 1.2.1.88). Catalysed by RHH-type transcriptional regulator, proline utilization regulon repressor / proline dehydrogenase / delta 1-pyrroline-5-carboxylate dehydrogenase: putA.
  (S)-1-Pyrroline-5-carboxylate => L-Glutamate. (S)-1-Pyrroline-5-carboxylate + NAD+ + 2 H2O <=> L-Glutamate + NADH + H+ (R00707, EC 1.2.1.88). Catalysed by RHH-type transcriptional regulator, proline utilization regulon repressor / proline dehydrogenase / delta 1-pyrroline-5-carboxylate dehydrogenase: putA.
  L-1-Pyrroline-3-hydroxy-5-carboxylate => Hydroxyproline. Hydroxyproline + NAD+ <=> L-1-Pyrroline-3-hydroxy-5-carboxylate + NADH + H+ (R03291, EC 1.5.1.2). Catalysed by pyrroline-5-carboxylate reductase: proC.
  L-1-Pyrroline-3-hydroxy-5-carboxylate => Hydroxyproline. Hydroxyproline + NADP+ <=> L-1-Pyrroline-3-hydroxy-5-carboxylate + NADPH + H+ (R03293, EC 1.5.1.2). Catalysed by pyrroline-5-carboxylate reductase: proC.
  L-4-Hydroxyglutamate semialdehyde => L-erythro-4-Hydroxyglutamate. L-erythro-4-Hydroxyglutamate + NADH + H+ <=> L-4-Hydroxyglutamate semialdehyde + NAD+ + H2O (R05051, EC 1.2.1.88). Catalysed by RHH-type transcriptional regulator, proline utilization regulon repressor / proline dehydrogenase / delta 1-pyrroline-5-carboxylate dehydrogenase: putA.
  L-1-Pyrroline-3-hydroxy-5-carboxylate => L-erythro-4-Hydroxyglutamate. L-1-Pyrroline-3-hydroxy-5-carboxylate + NAD+ + 2 H2O <=> L-erythro-4-Hydroxyglutamate + NADH + H+ (R04444, EC 1.2.1.88). Catalysed by RHH-type transcriptional regulator, proline utilization regulon repressor / proline dehydrogenase / delta 1-pyrroline-5-carboxylate dehydrogenase: putA.
  L-1-Pyrroline-3-hydroxy-5-carboxylate => L-erythro-4-Hydroxyglutamate. L-1-Pyrroline-3-hydroxy-5-carboxylate + NADP+ + 2 H2O <=> L-erythro-4-Hydroxyglutamate + NADPH + H+ (R04445, EC 1.2.1.88). Catalysed by RHH-type transcriptional regulator, proline utilization regulon repressor / proline dehydrogenase / delta 1-pyrroline-5-carboxylate dehydrogenase: putA.
  Peptide => L-Proline. Peptide + H2O <=> L-Proline + Peptide (R00135, EC 3.4.11.5). Catalysed by proline iminopeptidase: pip (QEP73_07105).

The pathway described above: Arginine and proline metabolism - Pseudomonas defluvii
KEGG pathway pdeu00330
Class: Metabolism > Amino acid metabolism

Modules complete in this genome:
  Proline biosynthesis, glutamate => proline (M00015)
  Arginine succinyltransferase pathway, arginine => glutamate (M00879)
  Proline degradation, proline => glutamate (M00970)
